Carubv10001541m.g targets
Capsella rubella, PlantRegMap

Method: promoter scan with the factor's binding motif, no further support

Genes with the motif in their promoter (164):
Carubv10018425m.g, Carubv10020296m.g, Carubv10023995m.g, Carubv10018529m.g, Carubv10008534m.g, Carubv10022621m.g, Carubv10026471m.g, Carubv10001416m.g, Carubv10017335m.g, Carubv10005552m.g, Carubv10019984m.g, Carubv10012082m.g, Carubv10003780m.g, Carubv10025714m.g, Carubv10019721m.g, Carubv10019912m.g, Carubv10025841m.g, Carubv10007889m.g, Carubv10022626m.g, Carubv10012686m.g, Carubv10004483m.g, Carubv10000006m.g, Carubv10022414m.g, Carubv10003548m.g, Carubv10007820m.g,
Carubv10027783m.g, Carubv10024817m.g, Carubv10018238m.g, Carubv10024426m.g, Carubv10022581m.g, Carubv10008393m.g, Carubv10019558m.g, Carubv10025972m.g, Carubv10018369m.g, Carubv10013964m.g, Carubv10002834m.g, Carubv10008724m.g, Carubv10008789m.g, Carubv10007322m.g, Carubv10023288m.g, Carubv10003603m.g, Carubv10027585m.g, Carubv10027761m.g, Carubv10014266m.g, Carubv10009557m.g, Carubv10028702m.g, Carubv10021197m.g, Carubv10012904m.g, Carubv10015642m.g, Carubv10015638m.g,
Carubv10004447m.g, Carubv10014214m.g, Carubv10025475m.g, Carubv10025460m.g, Carubv10005233m.g, Carubv10017514m.g, Carubv10008561m.g, Carubv10025559m.g, Carubv10019761m.g, Carubv10007842m.g, Carubv10010303m.g, Carubv10008574m.g, Carubv10026467m.g, Carubv10010298m.g, Carubv10014203m.g, Carubv10004698m.g, Carubv10016587m.g, Carubv10017385m.g, Carubv10001246m.g, Carubv10008460m.g, Carubv10013284m.g, Carubv10020638m.g, Carubv10018481m.g, Carubv10021672m.g, Carubv10022783m.g,
Carubv10003643m.g, Carubv10016731m.g, Carubv10009525m.g, Carubv10012721m.g, Carubv10014277m.g, Carubv10022947m.g, Carubv10013738m.g, Carubv10020715m.g, Carubv10018877m.g, Carubv10027361m.g, Carubv10019748m.g, Carubv10007449m.g, Carubv10005813m.g, Carubv10007876m.g, Carubv10024928m.g, Carubv10023678m.g, Carubv10028093m.g, Carubv10024958m.g, Carubv10020629m.g, Carubv10028560m.g, Carubv10016630m.g, Carubv10010766m.g, Carubv10001596m.g, Carubv10010659m.g, Carubv10020155m.g,
Carubv10009451m.g, Carubv10016246m.g, Carubv10016978m.g, Carubv10006566m.g, Carubv10020770m.g, Carubv10016658m.g, Carubv10018962m.g, Carubv10018600m.g, Carubv10015506m.g, Carubv10017002m.g, Carubv10024497m.g, Carubv10014384m.g, Carubv10027278m.g, Carubv10003495m.g, Carubv10006502m.g, Carubv10020815m.g, Carubv10006717m.g, Carubv10019582m.g, Carubv10020662m.g, Carubv10020059m.g, Carubv10016209m.g, Carubv10020951m.g, Carubv10012806m.g, Carubv10010202m.g, Carubv10001431m.g,
Carubv10007654m.g, Carubv10006525m.g, Carubv10019665m.g, Carubv10009318m.g, Carubv10018536m.g, Carubv10008133m.g, Carubv10006222m.g, Carubv10014584m.g, Carubv10008406m.g, Carubv10015672m.g, Carubv10008159m.g, Carubv10022288m.g, Carubv10009456m.g, Carubv10005610m.g, Carubv10003838m.g, Carubv10005215m.g, Carubv10015501m.g, Carubv10025578m.g, Carubv10020802m.g, Carubv10006875m.g, Carubv10003448m.g, Carubv10003366m.g, Carubv10015107m.g, Carubv10001401m.g, Carubv10008090m.g,
Carubv10025930m.g, Carubv10002596m.g, Carubv10001161m.g, Carubv10019370m.g, Carubv10022501m.g, Carubv10021341m.g, Carubv10025242m.g, Carubv10003520m.g, Carubv10001347m.g, Carubv10019450m.g, Carubv10021723m.g, Carubv10010355m.g, Carubv10021920m.g, Carubv10007888m.g
